Organism: Spirodela polyrhiza
Source: MapMan bin assignment (MapMan store resource 545)

Genes assigned to this bin (1):
- spipo19g0019700

MapMan bin: RNA processing > organelle machinery > RNA modification > A-to-I RNA editing > chloroplast-tRNA adenosine deaminase
Identifier: 16.6.2.3.1
Parent bin: RNA processing > organelle machinery > RNA modification > A-to-I RNA editing
